EMBL GEMs Bizionia paragorgiae DSM 23842: Pentose phosphate pathway
Organism: Bizionia paragorgiae DSM 23842
7 reactions and 7 genes.
The model file names no subsystems; reactions are grouped by the subsystem or pathway that their identifiers have in BiGG, VMH, KEGG or MetaCyc, so a group may be only a fragment of its pathway.

1. Ribose-5-phosphate isomerase, EC 5.3.1.6
   Alpha-D-Ribose 5-phosphate ⇌ D-Ribulose 5-phosphate  (cytosol)
   Genes: WP_092131883.1

2. Ribulose 5-phosphate 3-epimerase, EC 5.1.3.1
   D-Ribulose 5-phosphate ⇌ D-Xylulose 5-phosphate  (cytosol)
   Genes: WP_092135306.1

3. Transketolase, EC 2.2.1.1
   Alpha-D-Ribose 5-phosphate + D-Xylulose 5-phosphate ⇌ Glyceraldehyde 3-phosphate + Sedoheptulose 7-phosphate  (cytosol)
   Genes: WP_092136635.1 and WP_092136637.1

4. Transaldolase, EC 2.2.1.2
   Glyceraldehyde 3-phosphate + Sedoheptulose 7-phosphate ⇌ D-Erythrose 4-phosphate + D-Fructose 6-phosphate  (cytosol)
   Genes: WP_092133315.1

5. Sedoheptulose 1,7-bisphosphate D-glyceraldehyde-3-phosphate-lyase, EC 4.1.2.13
   Sedoheptulose 1,7-bisphosphate ⇌ Dihydroxyacetone phosphate + D-Erythrose 4-phosphate  (cytosol)
   Genes: WP_092135280.1

6. Transketolase, EC 2.2.1.1
   D-Erythrose 4-phosphate + D-Xylulose 5-phosphate ⇌ D-Fructose 6-phosphate + Glyceraldehyde 3-phosphate  (cytosol)
   Genes: WP_092136635.1 and WP_092136637.1

7. Phosphofructokinase (s7p), EC 2.7.1.11
   ATP + Sedoheptulose 7-phosphate → ADP + H+ + Sedoheptulose 1,7-bisphosphate  (cytosol)
   Genes: WP_092132591.1

Genes: WP_092135280.1, WP_092132591.1, WP_092135306.1, WP_092131883.1, WP_092133315.1, WP_092136635.1, WP_092136637.1